# Viral life cycle - HIV-1 - Vibrio sinaloensis
KEGG pathway vsi03250
Organism: Vibrio sinaloensis (Prokaryotes > Bacteria > other Gammaproteobacteria > Vibrio)
Projected from a reference pathway through KEGG orthologs, so not all of it need apply to this organism.
Only part of this genome's gene assignments is listed here.
Class: Genetic Information Processing > Information processing in viruses

Genes
* MTO69_02920: peptidylprolyl isomerase [K03767; EC 5.2.1.8]
